Path2Models BMID000000141477: Pentose and glucuronate interconversions
Organism: Tuber melanosporum (strain Mel28)
7 reactions and 8 genes.
The model assigns no subsystems; reactions are grouped by the KEGG pathway of their KEGG reaction, so a group may be only a fragment of its pathway. Arrows are two-way because the pipeline did not curate directions.

reaction | equation | compartment | EC | gene rule | PMID
D-Ribulose-5-phosphate 3-epimerase | D-xylulose 5-phosphate(2-) ⇌ D-ribulose 5-phosphate(2-) | intracellular | 5.1.3.1 | GSTUM_00005438001 | -
ATP:D-xylulose 5-phosphotransferase | H(+) + D-xylulose 5-phosphate(2-) + ADP ⇌ ATP + D-Xylulose | intracellular | 2.7.1.17 | GSTUM_00008349001 or GSTUM_00008350001 | -
Xylitol:NAD+ 2-oxidoreductase (D-xylulose-forming) | H(+) + NADH(2-) + D-Xylulose ⇌ xylitol + NAD(+) | intracellular | 1.1.1.9 | GSTUM_00005037001 | -
2-Dehydro-3-deoxy-D-gluconate:NAD+ 5-oxidoreductase | H(+) + NADH(2-) + 3-deoxy-D-glycero-hexo-2,5-diulosonate ⇌ 2-dehydro-3-deoxy-D-gluconate + NAD(+) | intracellular | 1.1.1.125, 1.1.1.127 | GSTUM_00001997001 | -
UTP:alpha-D-glucose-1-phosphate uridylyltransferase | H(+) + diphosphate(3-) + UDP-D-glucose(2-) ⇌ H(+) + UTP (3-) + alpha-D-glucose 1-phosphate(2-) | intracellular | 2.7.7.9 | GSTUM_00000195001 | -
2,5-dioxopentanoate:NADP+ 5-oxidoreductase | H2O + NADP(+) + 2,5-dioxopentanoate ⇌ 2 H(+) + 2-oxoglutarate + NADPH | intracellular | 1.2.1.-, 1.2.1.26, 1.2.1.3 | GSTUM_00004330001 | -
(1->4)-alpha-D-galacturonan reducing-end-disaccharide-lyase | 4-(4-deoxy-alpha-D-gluc-4-enuronosyl)-D-galacturonate + Pectate ⇌ Pectate | intracellular | 4.2.2.2, 4.2.2.9 | GSTUM_00008534001 | -

Genes: GSTUM_00005438001, GSTUM_00008349001, GSTUM_00008350001, GSTUM_00005037001, GSTUM_00000195001, GSTUM_00008534001, GSTUM_00001997001, GSTUM_00004330001